Target: Prpf19
Organism: Mus musculus (translated from human by orthology)
Evidence: text mining, prediction, high-throughput screens or automatic expansion of pathway diagrams; not curated as such by hand
Identifier: Q99KP6
Protein name: Pre-mRNA-processing factor 19

Text-mined or predicted regulation:
- Transcription factors without a cited paper, each regulates transcription of Prpf19: Ctcf, Esr1, Gata2, Stat1, Tal1, Tfap2c [PAZAR, DoRothEA confidence D]; E2f4 [ARACNe-GTEx, PAZAR, DoRothEA confidence D]; Ets1 [HOCOMOCO, JASPAR, PAZAR, DoRothEA confidence C]; Nfya [ReMap, DoRothEA confidence D]; Spi1 [ENCODE-proximal]